One subsystem of EMBL GEMs Pseudoalteromonas ruthenica CP76, a genome-scale metabolic model of Pseudoalteromonas ruthenica CP76: 4 reactions and 2 genes.
The model file names no subsystems; reactions are grouped by the subsystem or pathway that their identifiers have in BiGG, VMH, KEGG or MetaCyc, so a group may be only a fragment of its pathway.

1. 3 4 dihydroxyphenylacetate 2 3 dioxygenase, EC 1.13.11.15
   O2 + 3-4-Dihydroxyphenylacetate -> H+ + 2-Hydroxy-5-carboxymethylmuconate-Semialdehyde  (cytosol)

2. 4 carboxy 2 hydroxymuconate 6 semialdehyde dehydrogenase, EC 1.2.1.60
   H2O + Nicotinamide adenine dinucleotide + 2-Hydroxy-5-carboxymethylmuconate-Semialdehyde -> 2 H+ + Nicotinamide adenine dinucleotide - reduced + 5-Carboxymethyl-2-hydroxymuconate  (cytosol)

3. 5 carboxymethyl 2 hydroxymuconate delta isomerase, EC 5.3.3.10
   5-Carboxymethyl-2-hydroxymuconate -> 5-Carboxy-2-oxohept-3-enedioate  (cytosol)
   Genes: ACXAEG_RS02085 [WP_022945896_1]

4. 5 carboxy 2 oxohept 3 enedioate decarboxylation
   H+ + 5-Carboxy-2-oxohept-3-enedioate -> CO2 + 2-Hydroxyhepta-2-4-dienedioate  (cytosol)
   Genes: WP_040643047.1

Genes: ACXAEG_RS02085, WP_040643047.1

Subsystem: 4 hydroxyphenylacetate catabolism